Nutrient uptake > transition metal homeostasis > uptake systems
Cucumis sativus, MapMan bin assignment (MapMan store resource 536)

Identifier: 25.4.1
Parent bin: Nutrient uptake > transition metal homeostasis
Child terms with annotated genes: Nutrient uptake > transition metal homeostasis > uptake systems > reduction-based strategy (4); Nutrient uptake > transition metal homeostasis > uptake systems > chelation-based strategy (6)

Nutrient uptake > transition metal homeostasis > uptake systems > reduction-based strategy (4):
- csav3_3g006820
- csav3_3g017380
- csav3_5g006150
- csav3_6g008030

Nutrient uptake > transition metal homeostasis > uptake systems > chelation-based strategy (6):
csav3_1g031480, csav3_1g038260, csav3_2g007080, csav3_2g007090, csav3_2g010460, csav3_6g050670
